Legionella pneumophila E8_O

Carbohydrate-active enzymes of this genome, by CAZy family (locus or protein name [GenBank protein]).
Taxonomy ID: 446
Lineage: cellular organisms; Bacteria; Pseudomonadati; Pseudomonadota; Gammaproteobacteria; Legionellales; Legionellaceae; Legionella
Glycoside Hydrolases (GH) in 20 proteins; GlycosylTransferases (GT) in 22 proteins; Carbohydrate Esterases (CE) in 2 proteins; Carbohydrate-Binding Modules (CBM) in 5 proteins

GH3
  A9E95_04540 [AOU85772.1]
  A9E95_06105 [AOU86067.1]
GH5
  A9E95_09535 [AOU86700.1]
GH13
  A9E95_08290 [AOU86479.1]
  A9E95_12915 [AOU87331.1]
  A9E95_08300 [AOU86481.1]
GH15
  A9E95_02280 [AOU85358.1]
GH18
  A9E95_05710 [AOU85992.1]
  A9E95_11050 [AOU86987.1]
GH23
  A9E95_03445 [AOU87825.1]
GH23+CBM50+CBM50
  A9E95_05745 [AOU85998.1]
GH23+CBM50+CBM50+CBM50
  A9E95_06410 [AOU86124.1]
GH33
  A9E95_15015 [AOU87730.1]
GH73
  A9E95_06275 (FlgJ) [AOU86098.1]
GH102
  A9E95_09925 [AOU86774.1]
  A9E95_13000 [AOU87347.1]
GH103
  A9E95_09310 [AOU86663.1]
  A9E95_14905 [AOU87709.1]
GHnc
  A9E95_06990 [AOU86236.1]
  A9E95_07475 [AOU86326.1]
GT2
  A9E95_03995 (fragment) [AOU85669.1]
  A9E95_04220 [AOU85711.1]
  A9E95_06970 [AOU86232.1]
  A9E95_12650 [AOU87281.1]
  A9E95_04010 [AOU85672.1]
  A9E95_04005 [AOU85671.1]
GT4
  A9E95_08100 [AOU87868.1]
  A9E95_14800 [AOU87688.1]
GT9
  A9E95_13770 [AOU87496.1]
GT19
  A9E95_15045 [AOU87736.1]
  A9E95_06795 [AOU86198.1]
GT28
  A9E95_04155 [AOU85699.1]
GT30
  A9E95_11675 [AOU87103.1]
GT32
  A9E95_09845 [AOU86759.1]
GT51
  A9E95_04745 [AOU85811.1]
  A9E95_08260 [AOU86474.1]
GT88
  A9E95_14600 [AOU87649.1]
  A9E95_07380 [AOU86309.1]
  A9E95_06780 [AOU86195.1]
GT119
  A9E95_13365 [AOU87416.1]
  A9E95_06810 [AOU86201.1]
GT121
  A9E95_04225 [AOU85712.1]
CE4
  A9E95_08125 [AOU86447.1]
CE11
  A9E95_13330 [AOU87409.1]
CBM50
  A9E95_13790 [AOU87500.1]
  A9E95_06355 [AOU86113.1]
  A9E95_13270 [AOU87397.1]